Purine nucleoside salvage in Schaalia turicensis ACS-279-V-Col4

Class: Purine metabolism. Proteins placed by automatic annotation (unreviewed entries).

Member: purine-nucleoside phosphorylase (EC 2.4.2.1). Genes: HMPREF9241_00649 (K0ZHN9)
  a purine 2'-deoxy-D-ribonucleoside + phosphate = a purine nucleobase + 2-deoxy-alpha-D-ribose 1-phosphate [RHEA:36431]
